# Ribosome - Planktothrix agardhii
KEGG pathway pagh03010
Organism: Planktothrix agardhii (Prokaryotes > Bacteria > Cyanobacteriota > Planktothrix)
Genes are placed on KEGG's reference pathway by orthology. The organism may not use every step.
Only part of this genome's gene assignments is listed here.
Class: Genetic Information Processing > Translation

Genes:
* rplA (NIES204_13240): large subunit ribosomal protein L1 [K02863]
* NIES204_18630: ribosomal protein L13 [K02871]
* rplN (NIES204_18470): large subunit ribosomal protein L14 [K02874]
* rplO (NIES204_18540): large subunit ribosomal protein L15 [K02876]
* rplP (NIES204_18440): large subunit ribosomal protein L16 [K02878]
* rplQ (NIES204_18610): large subunit ribosomal protein L17 [K02879]
* NIES204_18520: 50S ribosomal protein L18 [K02881]
* rpl20 (NIES204_35670): large subunit ribosomal protein L20 [K02887]
* rpl22 (NIES204_18420): large subunit ribosomal protein L22 [K02890]
* rplW (NIES204_18390): large subunit ribosomal protein L23 [K02892]
* rpl24 (NIES204_18480): large subunit ribosomal protein L24 [K02895]
* rplY (NIES204_36780): large subunit ribosomal protein L25 [K02897]
* rpmB (NIES204_14770): large subunit ribosomal protein L28 [K02902]
* rpmC (NIES204_18450): large subunit ribosomal protein L29 [K02904]
* rplC (NIES204_18370): large subunit ribosomal protein L3 [K02906]
* rpmE (NIES204_18650): large subunit ribosomal protein L31 [K02909]
* rpmF (NIES204_22120): large subunit ribosomal protein L32 [K02911]
* rpmG (NIES204_10240): large subunit ribosomal protein L33 [K02913]
* rpmH (NIES204_30000): large subunit ribosomal protein L34 [K02914]
* rpmI (NIES204_35660): large subunit ribosomal protein L35 [K02916]
* rplD (NIES204_18380): large subunit ribosomal protein L4 [K02926]
* rplE (NIES204_18490): large subunit ribosomal protein L5 [K02931]
* rpsA_1 (NIES204_16050): small subunit ribosomal protein S1 [K02945]
* rpsA_2 (NIES204_39200): small subunit ribosomal protein S1 [K02945]
* rpsK (NIES204_18590): small subunit ribosomal protein S11 [K02948]
* rpsL (NIES204_23300): small subunit ribosomal protein S12 [K02950]
* rpsM (NIES204_18580): small subunit ribosomal protein S13 [K02952]
* rpsN (NIES204_02350): small subunit ribosomal protein S14 [K02954]
* rpsO (NIES204_37660): small subunit ribosomal protein S15 [K02956]
* rpsR (NIES204_10230): small subunit ribosomal protein S18 [K02963]
* rpsB (NIES204_07090): small subunit ribosomal protein S2 [K02967]
* NIES204_33260: 30S ribosomal protein S21 [K02970]
* rpsC (NIES204_18430): small subunit ribosomal protein S3 [K02982]
* rpsD (NIES204_25180): small subunit ribosomal protein S4 [K02986]
* rpsE (NIES204_18530): small subunit ribosomal protein S5 [K02988]
* rpsF (NIES204_36350): small subunit ribosomal protein S6 [K02990]
* rpsG (NIES204_23290): small subunit ribosomal protein S7 [K02992]
* rpsH (NIES204_18500): small subunit ribosomal protein S8 [K02994]
* rpsI (NIES204_18640): small subunit ribosomal protein S9 [K02996]
